Organism: Pseudonocardia oroxyli. Proteins placed by automatic annotation (unreviewed entries).

Other members. Genes: SAMN05216377_108249 (A0A1G7R1G1)

Pathway: methylamine degradation (one-carbon metabolism) in Pseudonocardia oroxyli.
